AMP biosynthesis via salvage pathway in Mucor plumbeus

Class: Purine metabolism. Proteins placed by automatic annotation (unreviewed entries).

Sub-pathway: AMP from adenine
Step 1 of 1: adenine phosphoribosyltransferase (EC 2.4.2.7). Genes: INT46_007412 (A0A8H7RQA9)
  AMP + diphosphate = 5-phospho-alpha-D-ribose 1-diphosphate + adenine [RHEA:16609]

Sub-pathway: AMP from adenosine
Step 1 of 1: adenosine kinase (EC 2.7.1.20). Genes: INT46_011924 (A0A8H7QET6)
  adenosine + ATP = AMP + ADP + H(+) [RHEA:20824]
